A KEGG organism pathway
Organism: Blautia parvula (Prokaryotes > Bacteria > Clostridia > Blautia)
Derived from the reference map by orthology, which does not show that the pathway is active here.

## Reactions
  Acetoacetyl-CoA => (R)-3-Hydroxybutanoyl-CoA. (R)-3-Hydroxybutanoyl-CoA + NADP+ <=> Acetoacetyl-CoA + NADPH + H+ (R01977, EC 1.1.1.36). Catalysed by acetoacetyl-CoA reductase: LC508_16180.
  2-Phosphoglycolate => Glycolate. 2-Phosphoglycolate + H2O <=> Glycolate + Orthophosphate (R01334, EC 3.1.3.18). Catalysed by phosphoglycolate phosphatase: LC508_01665, LC508_07520, LC508_18750.
  Hydrogen peroxide => Oxygen. 2 Hydrogen peroxide <=> Oxygen + 2 H2O (R00009, EC 1.11.1.6). Catalysed by catalase: LC508_27620.
  Glyoxylate + L-Glutamate => 2-Oxoglutarate + Glycine. Glycine + 2-Oxoglutarate <=> Glyoxylate + L-Glutamate (R00372, EC 2.6.1.-). Catalysed by 2-aminoadipate transaminase: LC508_03875.
  Glyoxylate => Glycine. L-Alanine + Glyoxylate <=> Pyruvate + Glycine (R00369, EC 2.6.1.-). Catalysed by 2-aminoadipate transaminase: LC508_03875.
  Glycine => L-Serine. 5,10-Methylenetetrahydrofolate + Glycine + H2O <=> Tetrahydrofolate + L-Serine (R00945, EC 2.1.2.1). Catalysed by glycine hydroxymethyltransferase: LC508_15010.
  Hydroxypyruvate => D-Glycerate. D-Glycerate + NAD+ <=> Hydroxypyruvate + NADH + H+ (R01388, EC 1.1.1.29). Catalysed by glycerate dehydrogenase: LC508_10200, LC508_19055, LC508_25955.
  Glycine => Ammonia. Glycine + Tetrahydrofolate + NAD+ <=> 5,10-Methylenetetrahydrofolate + Ammonia + CO2 + NADH + H+ (R01221, EC 1.4.1.27). Catalysed by glycine cleavage system T protein (aminomethyltransferase): LC508_22760.
  Acetyl-CoA + Oxaloacetate <=> Citrate. Citrate + CoA <=> Acetyl-CoA + H2O + Oxaloacetate (R00351, EC 2.3.3.5). Catalysed by 2-methylcitrate synthase: LC508_27325.
  L-Glutamate => L-threo-3-Methylaspartate. L-threo-3-Methylaspartate <=> L-Glutamate (R00262, EC 5.4.99.1). Catalysed by methylaspartate mutase sigma subunit: LC508_07920; methylaspartate mutase epsilon subunit: LC508_07910.
  L-threo-3-Methylaspartate => Mesaconate. L-threo-3-Methylaspartate <=> Mesaconate + Ammonia (R03696, EC 4.3.1.2). Catalysed by methylaspartate ammonia-lyase: LC508_07905.
  Formate <=> CO2. Formate + NAD+ <=> H+ + CO2 + NADH (R00519, EC 1.17.1.9). Catalysed by formate dehydrogenase subunit gamma: LC508_03730.
  Glycolate <=> Glyoxylate. Glycolate + NAD+ <=> Glyoxylate + NADH + H+ (R00717, EC 1.1.1.29). Catalysed by glycerate dehydrogenase: LC508_10200, LC508_19055, LC508_25955.
  L-Glutamate => L-Glutamine. ATP + L-Glutamate + Ammonia <=> ADP + Orthophosphate + L-Glutamine (R00253, EC 6.3.1.2). Catalysed by glutamine synthetase: LC508_14010, LC508_20210, glnA (LC508_20310), glnA (LC508_21975).
  L-Glutamine + 2-Oxoglutarate => L-Glutamate. 2 L-Glutamate + 2 Oxidized ferredoxin <=> L-Glutamine + 2-Oxoglutarate + 2 Reduced ferredoxin + 2 H+ (R00021, EC 1.4.7.1). Catalysed by glutamate synthase (ferredoxin): gltB (LC508_20230).
  Hydroxypyruvate <=> 2-Hydroxy-3-oxopropanoate (R01394, EC 5.3.1.22). Catalysed by hydroxypyruvate isomerase: LC508_09725, LC508_10805, LC508_11725, LC508_13750.
  D-Glycerate => 2-Phospho-D-glycerate. D-Glycerate + ATP <=> 2-Phospho-D-glycerate + ADP (R08572, EC 2.7.1.165). Catalysed by glycerate 2-kinase: LC508_11875.
  4-Hydroxy-2-oxoglutarate <=> Pyruvate + Glyoxylate (R00470, EC 4.1.3.42). Catalysed by 2-dehydro-3-deoxyphosphogluconate aldolase / (4S)-4-hydroxy-2-oxoglutarate aldolase: eda (LC508_27140).
  N-Formylderivatives => Formate. L-Formylkynurenine + H2O <=> Formate + L-Kynurenine (R01959, EC 3.5.1.9). Catalysed by arylformamidase: LC508_01670.

Name of this pathway: Glyoxylate and dicarboxylate metabolism - Blautia parvula
KEGG pathway blar00630
Class: Metabolism > Carbohydrate metabolism
